Naphthalene degradation - Leptospirillum ferriphilum ML-04
KEGG pathway lfi00626
Organism: Leptospirillum ferriphilum ML-04 (Prokaryotes > Bacteria > Nitrospirota > Leptospirillum)
Derived from the reference map by orthology, which does not show that the pathway is active here.
Class: Metabolism > Xenobiotics biodegradation and metabolism

[Reactions]
1-Hydroxymethylnaphthalene => 1-Naphthaldehyde. 1-Hydroxymethylnaphthalene + NAD+ <=> 1-Naphthaldehyde + NADH + H+ (R06917, EC 1.1.1.1). Catalysed by alcohol dehydrogenase, propanol-preferring: LFML04_0384.
(2-Naphthyl)methanol => 2-Naphthaldehyde. (2-Naphthyl)methanol + NAD+ <=> 2-Naphthaldehyde + NADH + H+ (R06927, EC 1.1.1.1). Catalysed by alcohol dehydrogenase, propanol-preferring: LFML04_0384.
